Organism: Aquilegia coerulea
Source: PlantRegMap
Method: promoter scan with the factor's binding motif, no further support

Genes with the motif in their promoter (509):
Aqcoe6G293600, Aqcoe4G156900, Aqcoe6G119900, Aqcoe3G354900, Aqcoe2G362200, Aqcoe3G365000, Aqcoe3G354700, Aqcoe6G099600, Aqcoe2G151800, Aqcoe7G124000, Aqcoe5G255000, Aqcoe4G234800, Aqcoe6G208000, Aqcoe1G063500, Aqcoe6G081900, Aqcoe3G369200, Aqcoe5G462100, Aqcoe4G274900, Aqcoe4G001500, Aqcoe2G237400, Aqcoe5G204800, Aqcoe7G339200, Aqcoe2G418100, Aqcoe1G335100, Aqcoe7G084900,
Aqcoe1G460700, Aqcoe5G084500, Aqcoe3G269700, Aqcoe6G202000, Aqcoe1G341000, Aqcoe2G064100, Aqcoe5G322600, Aqcoe2G309100, Aqcoe1G212200, Aqcoe5G476900, Aqcoe6G048100, Aqcoe4G127300, Aqcoe4G084200, Aqcoe1G207400, Aqcoe1G183400, Aqcoe5G054100, Aqcoe3G123300, Aqcoe6G044100, Aqcoe2G329300, Aqcoe3G139100, Aqcoe5G265600, Aqcoe7G377400, Aqcoe6G102800, Aqcoe3G404600, Aqcoe1G185800,
Aqcoe5G030400, Aqcoe4G077100, Aqcoe3G137700, Aqcoe3G422100, Aqcoe1G312100, Aqcoe4G132000, Aqcoe6G061200, Aqcoe1G100000, Aqcoe3G046600, Aqcoe2G125400, Aqcoe5G132600, Aqcoe7G428100, Aqcoe5G153000, Aqcoe1G184000, Aqcoe2G257300, Aqcoe2G263400, Aqcoe7G240200, Aqcoe6G279200, Aqcoe3G047200, Aqcoe2G016100, Aqcoe1G283300, Aqcoe2G269700, Aqcoe1G183900, Aqcoe1G007300, Aqcoe4G130600,
Aqcoe5G183600, Aqcoe4G133200, Aqcoe1G213300, Aqcoe4G278000, Aqcoe3G375300, Aqcoe1G157000, Aqcoe0444s0001, Aqcoe7G090500, Aqcoe2G327900, Aqcoe7G400800, Aqcoe5G396500, Aqcoe7G253300, Aqcoe7G247300, Aqcoe7G273600, Aqcoe5G042700, Aqcoe1G425200, Aqcoe1G323500, Aqcoe6G060600, Aqcoe1G321200, Aqcoe1G249000, Aqcoe6G115500, Aqcoe1G390300, Aqcoe7G419200, Aqcoe3G273300, Aqcoe5G477200,
Aqcoe2G219200, Aqcoe7G101900, Aqcoe6G211900, Aqcoe5G219500, Aqcoe3G244400, Aqcoe5G170700, Aqcoe6G156900, Aqcoe6G041900, Aqcoe1G082500, Aqcoe5G370000, Aqcoe7G039100, Aqcoe3G110900, Aqcoe3G139500, Aqcoe5G192900, Aqcoe1G010400, Aqcoe6G083000, Aqcoe1G448200, Aqcoe3G099500, Aqcoe6G206800, Aqcoe5G467200, Aqcoe4G030800, Aqcoe6G327200, Aqcoe7G420900, Aqcoe6G041800, Aqcoe6G042800,
Aqcoe1G156400, Aqcoe1G022800, Aqcoe7G271100, Aqcoe6G233300, Aqcoe1G283200, Aqcoe3G072700, Aqcoe2G157300, Aqcoe5G162200, Aqcoe4G203600, Aqcoe6G021000, Aqcoe7G281900, Aqcoe7G221600, Aqcoe1G405900, Aqcoe4G228300, Aqcoe7G231300, Aqcoe4G100000, Aqcoe5G129000, Aqcoe5G190400, Aqcoe4G229300, Aqcoe5G307300, Aqcoe1G419400, Aqcoe7G109000, Aqcoe2G424900, Aqcoe4G031100, Aqcoe5G399200,
Aqcoe2G408400, Aqcoe6G087000, Aqcoe2G285200, Aqcoe1G373800, Aqcoe3G041000, Aqcoe6G242500, Aqcoe4G261200, Aqcoe2G425000, Aqcoe4G079800, Aqcoe3G007600, Aqcoe1G464700, Aqcoe4G000100, Aqcoe2G393600, Aqcoe4G248600, Aqcoe0020s0006, Aqcoe7G413800, Aqcoe7G404500, Aqcoe4G313500, Aqcoe6G175300, Aqcoe5G048600, Aqcoe5G250600, Aqcoe1G136500, Aqcoe7G065700, Aqcoe2G391600, Aqcoe7G191600,
Aqcoe1G057800, Aqcoe6G076000, Aqcoe1G081800, Aqcoe2G095300, Aqcoe7G308100, Aqcoe2G289300, Aqcoe7G219600, Aqcoe3G375700, Aqcoe5G084400, Aqcoe3G356900, Aqcoe1G344700, Aqcoe7G021600, Aqcoe5G268500, Aqcoe1G390500, Aqcoe2G215500, Aqcoe1G431600, Aqcoe2G339000, Aqcoe3G181100, Aqcoe3G369000, Aqcoe7G266900, Aqcoe3G181300, Aqcoe6G108200, Aqcoe4G125700, Aqcoe2G040600, Aqcoe7G329600,
Aqcoe3G198900, Aqcoe4G139500, Aqcoe3G347300, Aqcoe1G271800, Aqcoe6G077400, Aqcoe5G030000, Aqcoe4G026500, Aqcoe3G398600, Aqcoe3G097700, Aqcoe1G464300, Aqcoe6G251900, Aqcoe2G114100, Aqcoe2G353500, Aqcoe1G126000, Aqcoe7G349600, Aqcoe4G083600, Aqcoe2G242600, Aqcoe4G004000, Aqcoe4G214300, Aqcoe6G284100, Aqcoe3G429500, Aqcoe6G267500, Aqcoe6G101500, Aqcoe3G421500, Aqcoe6G265500,
Aqcoe5G323400, Aqcoe2G341500, Aqcoe3G440200, Aqcoe7G095600, Aqcoe4G008100, Aqcoe2G281200, Aqcoe2G404700, Aqcoe1G021500, Aqcoe5G127300, Aqcoe6G042700, Aqcoe3G141400, Aqcoe2G036000, Aqcoe5G260500, Aqcoe6G139900, Aqcoe7G376500, Aqcoe1G435300, Aqcoe1G495800, Aqcoe3G192000, Aqcoe5G057800, Aqcoe2G120900, Aqcoe3G137600, Aqcoe3G136900, Aqcoe1G255300, Aqcoe7G036100, Aqcoe4G077200,
Aqcoe1G173800, Aqcoe5G187400, Aqcoe1G448800, Aqcoe2G138900, Aqcoe7G105200, Aqcoe3G371200, Aqcoe7G054500, Aqcoe2G055400, Aqcoe1G351800, Aqcoe1G070400, Aqcoe1G075500, Aqcoe2G010900, Aqcoe3G199000, Aqcoe2G333100, Aqcoe7G218300, Aqcoe4G222500, Aqcoe2G010000, Aqcoe0143s0001, Aqcoe6G137700, Aqcoe5G288500, Aqcoe2G205400, Aqcoe5G327000, Aqcoe1G174400, Aqcoe1G127800, Aqcoe4G206800,
Aqcoe2G102600, Aqcoe5G471100, Aqcoe4G299100, Aqcoe4G212300, Aqcoe5G257000, Aqcoe3G285600, Aqcoe1G127100, Aqcoe1G221800, Aqcoe7G235500, Aqcoe0008s0016, Aqcoe7G087900, Aqcoe5G448300, Aqcoe2G068700, Aqcoe6G327300, Aqcoe6G025600, Aqcoe1G288300, Aqcoe7G024900, Aqcoe4G152700, Aqcoe2G281900, Aqcoe3G197600, Aqcoe1G057200, Aqcoe6G191400, Aqcoe5G408900, Aqcoe4G199400, Aqcoe5G126200,
Aqcoe5G282400, Aqcoe5G152800, Aqcoe3G139700, Aqcoe2G173200, Aqcoe7G095500, Aqcoe1G318700, Aqcoe2G242500, Aqcoe1G026000, Aqcoe1G214800, Aqcoe2G084500, Aqcoe3G039600, Aqcoe6G174800, Aqcoe7G117400, Aqcoe1G334400, Aqcoe3G401400, Aqcoe6G204600, Aqcoe2G394900, Aqcoe3G008400, Aqcoe4G011900, Aqcoe3G276300, Aqcoe6G053900, Aqcoe5G339400, Aqcoe7G108900, Aqcoe2G242300, Aqcoe3G242800,
Aqcoe5G197900, Aqcoe7G230400, Aqcoe7G274100, Aqcoe6G012100, Aqcoe1G036300, Aqcoe5G335900, Aqcoe3G439700, Aqcoe2G213200, Aqcoe4G180400, Aqcoe4G269700, Aqcoe4G305000, Aqcoe5G417000, Aqcoe1G218900, Aqcoe5G190500, Aqcoe7G360800, Aqcoe6G328900, Aqcoe2G314900, Aqcoe5G377200, Aqcoe6G013500, Aqcoe2G285700, Aqcoe1367s0001, Aqcoe2G005400, Aqcoe3G406700, Aqcoe4G014800, Aqcoe2G231000,
Aqcoe1028s0001, Aqcoe5G245300, Aqcoe6G037300, Aqcoe1G341100, Aqcoe2G046600, Aqcoe7G361300, Aqcoe7G048700, Aqcoe5G471300, Aqcoe7G095300, Aqcoe2G014900, Aqcoe1G390700, Aqcoe7G189900, Aqcoe7G327100, Aqcoe3G401300, Aqcoe1G365000, Aqcoe1G155200, Aqcoe2G104700, Aqcoe1G129100, Aqcoe7G313600, Aqcoe4G129800, Aqcoe5G200500, Aqcoe7G370900, Aqcoe1G004700, Aqcoe4G082900, Aqcoe1G039400,
Aqcoe3G319900, Aqcoe7G386100, Aqcoe2G032500, Aqcoe6G195100, Aqcoe5G345500, Aqcoe2G222800, Aqcoe7G095400, Aqcoe2G054700, Aqcoe7G041500, Aqcoe5G139700, Aqcoe4G178800, Aqcoe4G212200, Aqcoe5G438700, Aqcoe4G022800, Aqcoe5G185300, Aqcoe3G303700, Aqcoe4G041800, Aqcoe3G302500, Aqcoe5G123300, Aqcoe2G315200, Aqcoe4G136300, Aqcoe1G202900, Aqcoe2G431200, Aqcoe1G187000, Aqcoe7G240600,
Aqcoe3G356800, Aqcoe2G212100, Aqcoe5G165400, Aqcoe7G404400, Aqcoe7G098700, Aqcoe1G318500, Aqcoe1G384600, Aqcoe1G131000, Aqcoe7G158800, Aqcoe0094s0001, Aqcoe5G106000, Aqcoe6G314000, Aqcoe7G327000, Aqcoe3G008800, Aqcoe1G111200, Aqcoe6G241400, Aqcoe3G323300, Aqcoe2G037000, Aqcoe7G176000, Aqcoe4G151200, Aqcoe2G401300, Aqcoe5G456500, Aqcoe2G100500, Aqcoe5G363100, Aqcoe6G054700,
Aqcoe7G419300, Aqcoe6G242200, Aqcoe4G307600, Aqcoe5G476400, Aqcoe1G438000, Aqcoe4G210800, Aqcoe6G154700, Aqcoe5G151100, Aqcoe4G206900, Aqcoe1G177200, Aqcoe2G004400, Aqcoe2G283500, Aqcoe1G480900, Aqcoe2G361800, Aqcoe7G305300, Aqcoe4G198100, Aqcoe3G027500, Aqcoe3G194100, Aqcoe2G438600, Aqcoe4G155300, Aqcoe2G150000, Aqcoe6G114600, Aqcoe5G388100, Aqcoe4G166400, Aqcoe1G298400,
Aqcoe2G280100, Aqcoe6G212600, Aqcoe1G431800, Aqcoe1G418500, Aqcoe1G020800, Aqcoe5G050800, Aqcoe7G076000, Aqcoe5G276000, Aqcoe5G001000, Aqcoe6G295400, Aqcoe5G329700, Aqcoe7G135100, Aqcoe7G162000, Aqcoe5G145800, Aqcoe5G000900, Aqcoe4G108100, Aqcoe3G208600, Aqcoe3G342700, Aqcoe1G006500, Aqcoe5G392600, Aqcoe5G198000, Aqcoe2G299800, Aqcoe5G287400, Aqcoe5G081500, Aqcoe4G299700,
Aqcoe6G104400, Aqcoe7G185300, Aqcoe4G240200, Aqcoe5G001400, Aqcoe3G239300, Aqcoe6G178400, Aqcoe2G189200, Aqcoe3G306900, Aqcoe5G175900, Aqcoe1G439700, Aqcoe2G022700, Aqcoe4G069300, Aqcoe6G292700, Aqcoe3G389700, Aqcoe2G318600, Aqcoe2G050900, Aqcoe2G099000, Aqcoe1G002300, Aqcoe4G223600, Aqcoe1G071700, Aqcoe6G287000, Aqcoe3G303000, Aqcoe5G467300, Aqcoe1G448300, Aqcoe7G252300,
Aqcoe7G052300, Aqcoe7G245300, Aqcoe4G278500, Aqcoe2G422800, Aqcoe6G296500, Aqcoe5G329500, Aqcoe1G200900, Aqcoe2G222500, Aqcoe3G063100

Regulon: Aqcoe1G083200 targets
